A KEGG organism pathway
Organism: Pseudomonas serboccidentalis (Prokaryotes > Bacteria > other Gammaproteobacteria > Pseudomonas)
Derived from the reference map by orthology, which does not show that the pathway is active here.
Only part of this genome's gene assignments is listed here.

Reaction sequence 1 (genes listed for only part of it):
Step 1: Pyruvate => (R)-2-Methylmalate. Reaction R07399.
Step 2: (R)-2-Methylmalate <=> 2-Methylmaleate. (R)-2-Methylmalate <=> 2-Methylmaleate + H2O (R03896, EC 4.2.1.35). Catalysed by 3-isopropylmalate/(R)-2-methylmalate dehydratase large subunit: leuC (NN484_17820); 3-isopropylmalate/(R)-2-methylmalate dehydratase small subunit: leuD (NN484_17815).
Step 3: 2-Methylmaleate <=> D-erythro-3-Methylmalate. 2-Methylmaleate + H2O <=> D-erythro-3-Methylmalate (R03898, EC 4.2.1.35). Catalysed by 3-isopropylmalate/(R)-2-methylmalate dehydratase large subunit: leuC; 3-isopropylmalate/(R)-2-methylmalate dehydratase small subunit: leuD.
Step 4: D-erythro-3-Methylmalate <=> 2-Oxobutanoate. 2-Oxobutanoate + CO2 + NADH + H+ <=> D-erythro-3-Methylmalate + NAD+ (R00994, EC 1.1.1.85). Catalysed by 3-isopropylmalate dehydrogenase: leuB (NN484_17805).

Further reactions:
- Pyruvate => (S)-2-Acetolactate. (S)-2-Acetolactate + CO2 <=> 2 Pyruvate (R00226, EC 2.2.1.6). Catalysed by acetolactate synthase I/II/III large subunit: NN484_15375; acetolactate synthase I/III small subunit: ilvN (NN484_11830).
- Itaconate <=> Itaconyl-CoA. ATP + Itaconate + CoA <=> ADP + Orthophosphate + Itaconyl-CoA (R02404, EC 6.2.1.5). Catalysed by succinyl-CoA synthetase alpha subunit: sucD (NN484_18710); succinyl-CoA synthetase beta subunit: sucC (NN484_18715).

The pathway described above: C5-Branched dibasic acid metabolism - Pseudomonas serboccidentalis
KEGG pathway plis00660
Class: Metabolism > Carbohydrate metabolism
